# Propanoate metabolism - Planococcus glaciei
KEGG pathway pgq00640
Organism: Planococcus glaciei (Prokaryotes > Bacteria > Bacilli > Planococcus)
The steps and any description are KEGG's general ones. This genome's genes are matched to them by orthology.
Class: Metabolism > Carbohydrate metabolism

[Reactions]
Propanoyl-CoA => (S)-Methylmalonyl-CoA. ATP + Propanoyl-CoA + HCO3- <=> ADP + Orthophosphate + (S)-Methylmalonyl-CoA (R01859, EC 6.4.1.3). Catalysed by propionyl-CoA carboxylase beta subunit: FK545_16295.
(S)-Methylmalonyl-CoA <=> (R)-Methylmalonyl-CoA. (R)-Methylmalonyl-CoA <=> (S)-Methylmalonyl-CoA (R02765, EC 5.1.99.1). Catalysed by methylmalonyl-CoA/ethylmalonyl-CoA epimerase: mce (FK545_16290).
(Z)-But-2-ene-1,2,3-tricarboxylate <=> (2S,3R)-3-Hydroxybutane-1,2,3-tricarboxylate. (2S,3R)-3-Hydroxybutane-1,2,3-tricarboxylate <=> (Z)-But-2-ene-1,2,3-tricarboxylate + H2O (R04425, EC 4.2.1.99). Catalysed by aconitate hydratase A / 2-methylisocitrate dehydratase: acnA (FK545_16430).
(2S,3R)-3-Hydroxybutane-1,2,3-tricarboxylate <=> Succinate. (2S,3R)-3-Hydroxybutane-1,2,3-tricarboxylate <=> Pyruvate + Succinate (R00409, EC 4.1.3.30). Catalysed by isocitrate/methylisocitrate lyase: aceA (FK545_01670).
Thiamin diphosphate + 2-Oxobutanoate => 2-(alpha-Hydroxypropyl)thiamine diphosphate. 2-Oxobutanoate + Thiamin diphosphate <=> 2-(alpha-Hydroxypropyl)thiamine diphosphate + CO2 (R10996, EC 1.2.4.4). Catalysed by 2-oxoisovalerate dehydrogenase E1 component subunit alpha: FK545_16250; 2-oxoisovalerate dehydrogenase E1 component subunit beta: FK545_16255.
2-(alpha-Hydroxypropyl)thiamine diphosphate + Enzyme N6-(lipoyl)lysine <=> Enzyme N6-(S-propyldihydrolipoyl)lysine + Thiamin diphosphate (R10997, EC 1.2.4.4). Catalysed by 2-oxoisovalerate dehydrogenase E1 component subunit alpha: FK545_16250; 2-oxoisovalerate dehydrogenase E1 component subunit beta: FK545_16255.
Enzyme N6-(S-propyldihydrolipoyl)lysine => Enzyme N6-(dihydrolipoyl)lysine + Propanoyl-CoA. Propanoyl-CoA + Enzyme N6-(dihydrolipoyl)lysine <=> CoA + Enzyme N6-(S-propyldihydrolipoyl)lysine (R10998, EC 2.3.1.168). Catalysed by 2-oxoisovalerate dehydrogenase E2 component (dihydrolipoyl transacylase): FK545_16260.
Acetyl-CoA => Malonyl-CoA. ATP + Acetyl-CoA + HCO3- <=> ADP + Orthophosphate + Malonyl-CoA (R00742, EC 6.4.1.2). Catalysed by acetyl-CoA carboxylase, biotin carboxylase subunit: FK545_00640; acetyl-CoA carboxylase carboxyl transferase subunit alpha: accA (FK545_14920); acetyl-CoA carboxylase carboxyl transferase subunit beta: FK545_14915; acetyl-CoA carboxylase biotin carboxyl carrier protein: FK545_00635, accB (FK545_16145).
Succinate <=> Succinyl-CoA. ATP + Succinate + CoA <=> ADP + Orthophosphate + Succinyl-CoA (R00405, EC 6.2.1.5). Catalysed by succinyl-CoA synthetase alpha subunit: sucD (FK545_00220); succinyl-CoA synthetase beta subunit: sucC (FK545_00225).
(S)-Lactaldehyde <=> Methylglyoxal. (S)-Lactaldehyde + NADP+ <=> Methylglyoxal + NADPH + H+ (R02260, EC 1.1.1.283). Catalysed by methylglyoxal/glyoxal reductase: FK545_06585, FK545_06610, FK545_13260.
